Pathway: Valine, leucine and isoleucine degradation - Herbaspirillum rubrisubalbicans
KEGG pathway hrb00280
Organism: Herbaspirillum rubrisubalbicans (Prokaryotes > Bacteria > Betaproteobacteria > Herbaspirillum)
Genes are placed on KEGG's reference pathway by orthology. The organism may not use every step.
Class: Metabolism > Amino acid metabolism

Leucine degradation, leucine => acetoacetate + acetyl-CoA (module M00036, partly present)
(1) L-Leucine <=> 4-Methyl-2-oxopentanoate. L-Leucine + 2-Oxoglutarate <=> 4-Methyl-2-oxopentanoate + L-Glutamate (R01090, EC 2.6.1.42). Catalysed by branched-chain amino acid aminotransferase: ilvE (Hrubri_0635).
(2) 4-Methyl-2-oxopentanoate + Enzyme N6-(lipoyl)lysine => [Dihydrolipoyllysine-residue (2-methylpropanoyl)transferase] S-(3-methylbutanoyl)dihydrolipoyllysine. Reaction R07601 then R07602. No gene is listed for this step.
(3) [Dihydrolipoyllysine-residue (2-methylpropanoyl)transferase] S-(3-methylbutanoyl)dihydrolipoyllysine => 3-Methylbutanoyl-CoA + Enzyme N6-(dihydrolipoyl)lysine. Reaction R04097. No gene is listed for this step.
(4) Enzyme N6-(dihydrolipoyl)lysine => Enzyme N6-(lipoyl)lysine. Enzyme N6-(dihydrolipoyl)lysine + NAD+ <=> Enzyme N6-(lipoyl)lysine + NADH + H+ (R07618, EC 1.8.1.4). Catalysed by dihydrolipoyl dehydrogenase: lpdA (Hrubri_1280), lpdA (Hrubri_2991).
(5) From the product of step 3: 3-Methylbutanoyl-CoA => 3-Methylcrotonyl-CoA. 3-Methylbutanoyl-CoA + FAD <=> 3-Methylcrotonyl-CoA + FADH2 (R04095, EC 1.3.8.4, 1.3.8.7). Catalysed by acyl-CoA dehydrogenase: caiA (Hrubri_2849); isovaleryl-CoA dehydrogenase: Hrubri_4633.
(6) 3-Methylcrotonyl-CoA => 3-Methylglutaconyl-CoA. ATP + 3-Methylcrotonyl-CoA + HCO3- <=> ADP + Orthophosphate + 3-Methylglutaconyl-CoA (R04138, EC 6.4.1.4). Catalysed by 3-methylcrotonyl-CoA carboxylase alpha subunit: accC (Hrubri_4637); 3-methylcrotonyl-CoA carboxylase beta subunit: accA (Hrubri_4636).
(7) 3-Methylglutaconyl-CoA <=> (S)-3-Hydroxy-3-methylglutaryl-CoA. (S)-3-Hydroxy-3-methylglutaryl-CoA <=> 3-Methylglutaconyl-CoA + H2O (R02085, EC 4.2.1.18). Catalysed by methylglutaconyl-CoA hydratase: caiD (Hrubri_3091).
(8) (S)-3-Hydroxy-3-methylglutaryl-CoA => Acetoacetate. (S)-3-Hydroxy-3-methylglutaryl-CoA <=> Acetyl-CoA + Acetoacetate (R01360, EC 4.1.3.4). Catalysed by hydroxymethylglutaryl-CoA lyase: Hrubri_4640.

Further reactions
- (S)-2-Methylbutanoyl-CoA => 2-Methylbut-2-enoyl-CoA. (S)-2-Methylbutanoyl-CoA + Acceptor <=> 2-Methylbut-2-enoyl-CoA + Reduced acceptor (R03172, EC 1.3.8.1, 1.3.8.7). Catalysed by butyryl-CoA dehydrogenase: Hrubri_2882; acyl-CoA dehydrogenase: caiA.
- 2-Methylbut-2-enoyl-CoA => (2S,3S)-3-Hydroxy-2-methylbutanoyl-CoA. (2S,3S)-3-Hydroxy-2-methylbutanoyl-CoA <=> 2-Methylbut-2-enoyl-CoA + H2O (R04204, EC 4.2.1.17). Catalysed by enoyl-CoA hydratase: paaF (Hrubri_3851), Hrubri_4068.
- 2-Methylacetoacetyl-CoA => Propanoyl-CoA + Acetyl-CoA. Propanoyl-CoA + Acetyl-CoA <=> CoA + 2-Methylacetoacetyl-CoA (R00927, EC 2.3.1.16). Catalysed by acetyl-CoA acyltransferase: phbA (Hrubri_0240).
- Acetyl-CoA <=> Acetoacetyl-CoA. 2 Acetyl-CoA <=> CoA + Acetoacetyl-CoA (R00238, EC 2.3.1.16, 2.3.1.9). Catalysed by acetyl-CoA C-acetyltransferase: phbA2 (Hrubri_0223), atoB (Hrubri_2883), paaJ (Hrubri_3784), paaJ (Hrubri_3962); acetyl-CoA acyltransferase: phbA.
- 2-Methylpropanoyl-CoA => 2-Methylprop-2-enoyl-CoA. 2-Methylpropanoyl-CoA + Acceptor <=> 2-Methylprop-2-enoyl-CoA + Reduced acceptor (R02661, EC 1.3.8.1, 1.3.8.7). Catalysed by butyryl-CoA dehydrogenase: Hrubri_2882; acyl-CoA dehydrogenase: caiA.
- 2-Methylprop-2-enoyl-CoA => (S)-3-Hydroxyisobutyryl-CoA. 2-Methylprop-2-enoyl-CoA + H2O <=> (S)-3-Hydroxyisobutyryl-CoA (R04224, EC 4.2.1.17). Catalysed by enoyl-CoA hydratase: paaF, Hrubri_4068.
- (S)-3-Hydroxyisobutyrate <=> (S)-Methylmalonate semialdehyde. (S)-3-Hydroxyisobutyrate + NAD+ <=> (S)-Methylmalonate semialdehyde + NADH + H+ (R05066, EC 1.1.1.31). Catalysed by 3-hydroxyisobutyrate dehydrogenase: mmsB (Hrubri_3083).
- (S)-Methylmalonate semialdehyde => Methylmalonate. (S)-Methylmalonate semialdehyde + NAD+ + H2O <=> Methylmalonate + NADH + H+ (R03869, EC 1.2.1.3). Catalysed by aldehyde dehydrogenase (NAD+): Hrubri_0820, Hrubri_0945, Hrubri_2135, Hrubri_2484.
- 3-Methylcrotonyl-CoA <=> 3-Hydroxyisovaleryl-CoA. 3-Hydroxyisovaleryl-CoA <=> 3-Methylcrotonyl-CoA + H2O (R04137, EC 4.2.1.17). Catalysed by enoyl-CoA hydratase: paaF, Hrubri_4068.
- Acetoacetate <=> Acetoacetyl-CoA. Succinyl-CoA + Acetoacetate <=> Succinate + Acetoacetyl-CoA (R00410, EC 2.8.3.5). Catalysed by 3-oxoacid CoA-transferase subunit A: atoD (Hrubri_4573); 3-oxoacid CoA-transferase subunit B: atoA (Hrubri_4572).
- L-Valine <=> 3-Methyl-2-oxobutanoic acid. L-Valine + 2-Oxoglutarate <=> 3-Methyl-2-oxobutanoic acid + L-Glutamate (R01214, EC 2.6.1.42). Catalysed by branched-chain amino acid aminotransferase: ilvE.
- 2-Methyl-3-oxopropanoate => Propanoyl-CoA. 2-Methyl-3-oxopropanoate + CoA + NAD+ <=> Propanoyl-CoA + CO2 + NADH + H+ (R00922, EC 1.2.1.27). Catalysed by malonate-semialdehyde dehydrogenase (acetylating) / methylmalonate-semialdehyde dehydrogenase: mmsA (Hrubri_3084), Hrubri_4598, Hrubri_4752.
- L-Isoleucine <=> (S)-3-Methyl-2-oxopentanoic acid. L-Isoleucine + 2-Oxoglutarate <=> (S)-3-Methyl-2-oxopentanoic acid + L-Glutamate (R02199, EC 2.6.1.42). Catalysed by branched-chain amino acid aminotransferase: ilvE.
- L-3-Aminoisobutanoate <=> (S)-Methylmalonate semialdehyde. L-Alanine + (S)-Methylmalonate semialdehyde <=> Pyruvate + L-3-Aminoisobutanoate (R04187, EC 2.6.1.18). Catalysed by beta-alanine--pyruvate transaminase: Hrubri_4597.
